Protoheme biosynthesis in Chryseobacterium piperi

Class: Porphyrin-containing compound metabolism. Proteins placed by automatic annotation (unreviewed entries).

Sub-pathway: protoheme from protoporphyrin-IX
Step 1 of 1: protoporphyrin ferrochelatase (EC 4.98.1.1); coproporphyrin ferrochelatase (EC 4.99.1.9). Genes: hemH (IQ37_14045, A0A086B486)
  heme b + 2 H(+) = protoporphyrin IX + Fe(2+) [RHEA:22584]
  Fe-coproporphyrin III + 2 H(+) = coproporphyrin III + Fe(2+) [RHEA:49572]
